Valine, leucine, and isoleucine metabolism in Fibrobacter succinogenes subsp succinogenes S85
Subsystem of EMBL GEMs Fibrobacter succinogenes subsp succinogenes S85, a genome-scale metabolic model of Fibrobacter succinogenes subsp succinogenes S85. It holds 14 reactions and 11 genes.
The model file names no subsystems; reactions are grouped by the subsystem or pathway that their identifiers have in BiGG, VMH, KEGG or MetaCyc, so a group may be only a fragment of its pathway.

reaction | equation | compartment | EC | gene rule | PMID
ACHBS: 2-aceto-2-hydroxybutanoate synthase | 2-Oxobutanoate + H+ + Pyruvate -> (S)-2-Aceto-2-hydroxybutanoate + CO2 | cytosol | 2.2.1.6 | (WP_014547307.1 and WP_014547308.1) or (WP_014547308.1 and WP_041917860.1) | -
KARA2: Ketol-acid reductoisomerase (2-Acetolactate) | (S)-2-Aceto-2-hydroxybutanoate + H+ + NADPH <-> (R)-2,3-Dihydroxy-3-methylpentanoate + NADP+ | cytosol | 1.1.1.86 | WP_012820155.1 | -
DHAD2: Dihydroxy-acid dehydratase (2,3-dihydroxy-3-methylpentanoate) | (R)-2,3-Dihydroxy-3-methylpentanoate -> (S)-3-Methyl-2-oxopentanoate + H2O | cytosol | 4.2.1.9 | WP_014545318.1 | -
ILETA: Isoleucine transaminase | 2-Oxoglutarate + L-Isoleucine <-> (S)-3-Methyl-2-oxopentanoate + L-Glutamate | cytosol | 2.6.1.42 | WP_015731774.1 | -
LEUTA: Leucine transaminase | 2-Oxoglutarate + L-Leucine <-> 4-Methyl-2-oxopentanoate + L-Glutamate | cytosol | 2.6.1.67 | WP_015731774.1 | -
VALTA: Valine transaminase | 2-Oxoglutarate + L-Valine <-> 3-Methyl-2-oxobutanoate + L-Glutamate | cytosol | 2.6.1.6 | WP_015731774.1 | -
IPPS: 2-isopropylmalate synthase | 3-Methyl-2-oxobutanoate + Acetyl-CoA + H2O -> 3-Carboxy-3-hydroxy-4-methylpentanoate + CoA + H+ | cytosol | 2.3.3.13 | WP_014544876.1 or WP_014546988.1 | -
IPPMIb: 2-isopropylmalate hydratase | 2-Isopropylmaleate + H2O <-> 3-Carboxy-3-hydroxy-4-methylpentanoate | cytosol | 4.2.1.33 | WP_012819912.1 and WP_012819913.1 | -
ACLS: Acetolactate synthase | H+ + 2 Pyruvate -> (S)-2-Acetolactate + CO2 | cytosol | 2.2.1.6 | (WP_014547307.1 and WP_014547308.1) or (WP_014547308.1 and WP_041917860.1) | -
KARA1: Ketol-acid reductoisomerase (2,3-dihydroxy-3-methylbutanoate) | (R)-2,3-Dihydroxy-3-methylbutanoate + NADP+ <-> (S)-2-Acetolactate + H+ + NADPH | cytosol | 1.1.1.86 | WP_012820155.1 | -
DHAD1: Dihydroxy-acid dehydratase (2,3-dihydroxy-3-methylbutanoate) | (R)-2,3-Dihydroxy-3-methylbutanoate -> 3-Methyl-2-oxobutanoate + H2O | cytosol | 4.2.1.9 | WP_014545318.1 | -
IPMD: 3-isopropylmalate dehydrogenase | 3-Carboxy-2-hydroxy-4-methylpentanoate + NAD+ -> 3-Carboxy-4-methyl-2-oxopentanoate + H+ + NADH | cytosol | 1.1.1.85 | WP_014547244.1 | -
OMCDC: 2-Oxo-4-methyl-3-carboxypentanoate decarboxylation | 3-Carboxy-4-methyl-2-oxopentanoate + H+ -> 4-Methyl-2-oxopentanoate + CO2 | cytosol | 1.1.1.85 | WP_014547244.1 (can also be spontaneous) | -
IPPMIa: 3-isopropylmalate dehydratase | 3-Carboxy-2-hydroxy-4-methylpentanoate <-> 2-Isopropylmaleate + H2O | cytosol | 4.2.1.33 | WP_012819912.1 and WP_012819913.1 | -